Transport, extracellular in Balneatrix alpica DSM 16621
Subsystem of EMBL GEMs Balneatrix alpica DSM 16621, a genome-scale metabolic model of Balneatrix alpica DSM 16621. It holds 25 reactions and 20 genes.
The model file names no subsystems; reactions are grouped by the subsystem or pathway that their identifiers have in BiGG, VMH, KEGG or MetaCyc, so a group may be only a fragment of its pathway.

1. Acetaldehyde reversible transport (ACALDt)
   Acetaldehyde [extracellular space] <-> Acetaldehyde [cytosol]
   Genes: none (spontaneous)

2. L alanine reversible transport via proton symport (ALAt2r)
   L-Alanine [extracellular space] + H+ [extracellular space] <-> L-Alanine [cytosol] + H+ [cytosol]
   Genes: WP_027311505.1 or WP_027313590.1 or WP_051527758.1

3. Alanine-Sodium symporter (ALAt4)
   L-Alanine [extracellular space] + Sodium [extracellular space] -> L-Alanine [cytosol] + Sodium [cytosol]
   Genes: WP_051527758.1

4. Benzoate transport (diffusion) (BZt)
   Benzoate [extracellular space] <-> Benzoate [cytosol]
   Genes: none (spontaneous)

5. Choline transport via proton symport (CHLt2)
   Choline [extracellular space] + H+ [extracellular space] <-> Choline [cytosol] + H+ [cytosol]
   Genes: WP_027314026.1

6. CO2 transporter via diffusion (CO2t)
   CO2 [extracellular space] <-> CO2 [cytosol]
   Genes: none (spontaneous)

7. Ethanolamine transport via diffusion  extracellular (ETHAt)
   Ethanolamine [extracellular space] <-> Ethanolamine [cytosol]

8. Formate transport via diffusion (FORt)
   Formate [extracellular space] <-> Formate [cytosol]

9. Glycine reversible transport via proton symport (GLYt2r)
   Glycine [extracellular space] + H+ [extracellular space] <-> Glycine [cytosol] + H+ [cytosol]
   Genes: WP_051527758.1

10. H2O transport via diffusion (H2Ot)
   H2O [extracellular space] <-> H2O [cytosol]
   Genes: none (spontaneous)

11. H2St
   Hydrogen sulfide [extracellular space] <-> Hydrogen sulfide [cytosol]
   Genes: none (spontaneous)

12. Potassium reversible transport  via proton symport (Kt2r)
   H+ [extracellular space] + Potassium [extracellular space] -> H+ [cytosol] + Potassium [cytosol]
   Genes: WP_027311622.1 or WP_027313281.1

13. Maltopentaose transport via ABC system (MALTPTabc)
   ATP [cytosol] + H2O [cytosol] + Maltopentaose [extracellular space] -> ADP [cytosol] + H+ [cytosol] + Maltopentaose [cytosol] + Phosphate [cytosol]
   Genes: WP_027312155.1 and WP_027312158.1 and WP_027312160.1 and WP_035461657.1 and WP_081414339.1

14. Maltotetraose transport via ABC system (MALTTTRabc), EC 3.6.3
   ATP [cytosol] + H2O [cytosol] + Maltotetraose [extracellular space] -> ADP [cytosol] + H+ [cytosol] + Maltotetraose [cytosol] + Phosphate [cytosol]
   Genes: WP_027312155.1 and WP_027312158.1 and WP_027312160.1 and WP_035461657.1 and WP_081414339.1

15. Sodium proton antiporter  HNA is 11 (NAt3_1)
   Sodium [cytosol] + H+ [extracellular space] -> H+ [cytosol] + Sodium [extracellular space]
   Genes: WP_027313183.1

16. Sodium proton antiporter (H:NA is 1.5) (NAt3_15)
   2 Sodium [cytosol] + 3 H+ [extracellular space] -> 3 H+ [cytosol] + 2 Sodium [extracellular space]
   Genes: WP_027313388.1

17. Ammonia reversible transport (NH4t)
   Ammonium [extracellular space] <-> Ammonium [cytosol]
   Genes: WP_027311472.1 (can also be spontaneous)

18. O2 transport  diffusion (O2t)
   O2 [extracellular space] <-> O2 [cytosol]
   Genes: none (spontaneous)

19. Phosphate reversible transport via symport (PIt2r)
   H+ [extracellular space] + Phosphate [extracellular space] <-> H+ [cytosol] + Phosphate [cytosol]
   Genes: WP_027312115.1 or WP_027313505.1

20. L proline reversible transport via proton symport (PROt2r)
   H+ [extracellular space] + L-Proline [extracellular space] <-> H+ [cytosol] + L-Proline [cytosol]
   Genes: WP_027313867.1

21. Na+/Proline-L symporter (PROt4)
   Sodium [extracellular space] + L-Proline [extracellular space] -> Sodium [cytosol] + L-Proline [cytosol]
   Genes: WP_027313867.1

22. SO4t4 2 (SO4t4_2)
   2 Sodium [extracellular space] + Sulfate [extracellular space] -> 2 Sodium [cytosol] + Sulfate [cytosol]
   Genes: WP_027311456.1

23. Spermidine transport out via proton antiport (SPMDt3)
   Spermidine [cytosol] + H+ [extracellular space] -> H+ [cytosol] + Spermidine [extracellular space]

24. Uracil transport via facilated diffusion (URAt)
   Uracil [extracellular space] <-> Uracil [cytosol]
   Genes: WP_027313378.1

25. Urea transport via facilitate diffusion (UREAt)
   Urea [extracellular space] <-> Urea [cytosol]
   Genes: WP_051527661.1

Genes: WP_027311505.1, WP_027313590.1, WP_051527758.1, WP_027314026.1, WP_027311622.1, WP_027313281.1, WP_027312155.1, WP_027312158.1, WP_027312160.1, WP_035461657.1, WP_081414339.1, WP_027313183.1, WP_027313388.1, WP_027311472.1, WP_027312115.1, WP_027313505.1, WP_027313867.1, WP_027311456.1, WP_027313378.1, WP_051527661.1